One subsystem of Path2Models BMID000000141028, a genome-scale metabolic model of Arthroderma benhamiae (strain ATCC MYA-4681 / CBS 112371): 21 reactions and 14 genes.
The model assigns no subsystems; reactions are grouped by the KEGG pathway of their KEGG reaction, so a group may be only a fragment of its pathway. Arrows are two-way because the pipeline did not curate directions.

1. (S)-Hydroxydecanoyl-CoA hydro-lyase, EC 4.2.1.17, 4.2.1.74
   H2O + trans-dec-2-enoyl-CoA <=> (S)-3-hydroxydecanoyl-CoA  (intracellular)
   Genes: ARB_06519

2. (S)-Hydroxyhexanoyl-CoA hydro-lyase, EC 4.2.1.-, 4.2.1.17, 4.2.1.74
   H2O + trans-hex-2-enoyl-CoA <=> (S)-3-hydroxyhexanoyl-CoA  (intracellular)
   Genes: ARB_06519

3. (S)-3-Hydroxybutanoyl-CoA hydro-lyase, EC 4.2.1.-, 4.2.1.116, 4.2.1.17, 4.2.1.55
   H2O + crotonoyl-CoA(4-) <=> (S)-3-hydroxybutanoyl-CoA(4-)  (intracellular)
   Genes: ARB_06519

4. (S)-3-Hydroxybutanoyl-CoA:NAD+ oxidoreductase, EC 1.1.1.157, 1.1.1.211, 1.1.1.35
   H(+) + NADH(2-) + acetoacetyl-CoA(4-) <=> (S)-3-hydroxybutanoyl-CoA(4-) + NAD(+)  (intracellular)
   Genes: ARB_03702

5. primary_alcohol:NAD+ oxidoreductase, EC 1.1.1.1, 1.1.1.71
   H(+) + NADH(2-) + aldehyde <=> NAD(+) + a primary alcohol  (intracellular)
   Genes: ARB_06379

6. Aldehyde:NAD+ oxidoreductase, EC 1.2.1.3, 1.2.1.5
   H2O + aldehyde + NAD(+) <=> 2 H(+) + NADH(2-) + fatty acid anion  (intracellular)
   Genes: ARB_01730

7. Fatty acid,reduced-flaboprotein:oxygen oxidoreductase (RH-hydroxylating or -epoxidizing), EC 1.14.14.1
   2-hydroxy fatty acid + H2O + an oxidized flavoprotein <=> a reduced flavoprotein + dioxygen + fatty acid anion  (intracellular)
   Genes: ARB_05231

8. Butanoyl-CoA:oxygen 2-oxidoreductase, EC 1.3.3.6, 1.3.8.1, 1.3.8.7, 1.3.99.-, 1.3.99.2, 1.3.99.3
   H(+) + crotonoyl-CoA(4-) + FADH2 <=> H(+) + butanoyl-CoA + FAD  (intracellular)
   Genes: ARB_01517 or ARB_04063 or ARB_08051

9. butanoyl-CoA:acetyl-CoA C-butanoyltransferase, EC 2.3.1.155, 2.3.1.16, 2.3.1.9
   CoA + 3-oxohexanoyl-CoA <=> acetyl-CoA(4-) + butanoyl-CoA  (intracellular)
   Genes: ARB_01557 or ARB_06392

10. Acetyl-CoA:acetyl-CoA C-acetyltransferase, EC 2.3.1.16, 2.3.1.9
   CoA + acetoacetyl-CoA(4-) <=> 2 acetyl-CoA(4-)  (intracellular)
   Genes: ARB_01557 or ARB_06392

11. Hexanoyl-CoA:(acceptor) 2,3-oxidoreductase, EC 1.3.3.6, 1.3.8.1, 1.3.8.7, 1.3.8.8, 1.3.99.-, 1.3.99.13, 1.3.99.2, 1.3.99.3
   H(+) + FADH2 + trans-hex-2-enoyl-CoA <=> H(+) + hexanoyl-CoA + FAD  (intracellular)
   Genes: ARB_01517 or ARB_04063 or ARB_08051 or ARB_06054

12. Octanoyl-CoA:oxygen 2-oxidoreductase, EC 1.3.3.6, 1.3.8.7, 1.3.8.8, 1.3.99.-, 1.3.99.13, 1.3.99.3
   H(+) + octanoyl-CoA(4-) + FAD <=> H(+) + FADH2 + trans-oct-2-enoyl-CoA  (intracellular)
   Genes: ARB_01517 or ARB_04063 or ARB_08051 or ARB_06054

13. (S)-Hydroxyoctanoyl-CoA hydro-lyase, EC 4.2.1.17, 4.2.1.74
   H2O + trans-oct-2-enoyl-CoA <=> (S)-3-hydroxyoctanoyl-CoA  (intracellular)
   Genes: ARB_06519

14. Decanoyl-CoA:(acceptor) 2,3-oxidoreductase, EC 1.3.3.6, 1.3.8.7, 1.3.8.8, 1.3.99.-, 1.3.99.13, 1.3.99.3
   H(+) + FADH2 + trans-dec-2-enoyl-CoA <=> H(+) + decanoyl-CoA + FAD  (intracellular)
   Genes: ARB_01517 or ARB_04063 or ARB_08051 or ARB_06054

15. Lauroyl-CoA:(acceptor) 2,3-oxidoreductase, EC 1.3.3.6, 1.3.8.7, 1.3.8.8, 1.3.99.-, 1.3.99.13, 1.3.99.3
   H(+) + lauroyl-CoA(4-) + FAD <=> H(+) + FADH2 + trans-dodec-2-enoyl-CoA(4-)  (intracellular)
   Genes: ARB_01517 or ARB_04063 or ARB_08051 or ARB_06054

16. (S)-3-Hydroxydodecanoyl-CoA hydro-lyase, EC 4.2.1.17, 4.2.1.74
   H2O + trans-dodec-2-enoyl-CoA(4-) <=> (S)-3-hydroxylauroyl-CoA  (intracellular)
   Genes: ARB_06519

17. Tetradecanoyl-CoA:(acceptor) 2,3-oxidoreductase, EC 1.3.3.6, 1.3.8.7, 1.3.8.8, 1.3.8.9, 1.3.99.-, 1.3.99.13, 1.3.99.3
   H(+) + myristoyl-CoA(4-) + FAD <=> H(+) + FADH2 + trans-tetradec-2-enoyl-CoA  (intracellular)
   Genes: ARB_01517 or ARB_04063 or ARB_08051 or ARB_06054

18. (S)-3-Hydroxytetradecanoyl-CoA hydro-lyase, EC 4.2.1.17, 4.2.1.74
   H2O + trans-tetradec-2-enoyl-CoA <=> (S)-3-hydroxytetradecanoyl-CoA  (intracellular)
   Genes: ARB_06519

19. Palmitoyl-CoA:oxygen 2-oxidoreductase, EC 1.3.3.6, 1.3.8.7, 1.3.8.8, 1.3.8.9, 1.3.99.-, 1.3.99.13, 1.3.99.3
   H(+) + palmitoyl-CoA + FAD <=> H(+) + FADH2 + (E)-hexadec-2-enoyl-CoA  (intracellular)
   Genes: ARB_01517 or ARB_04063 or ARB_08051 or ARB_06054

20. (S)-3-Hydroxyhexadecanoyl-CoA hydro-lyase, EC 4.2.1.17, 4.2.1.74
   H2O + (E)-hexadec-2-enoyl-CoA <=> (S)-3-hydroxypalmitoyl-CoA  (intracellular)
   Genes: ARB_06519

21. Palmitate:CoA ligase (AMP-forming), EC 6.2.1.12, 6.2.1.3
   diphosphate(3-) + AMP + palmitoyl-CoA <=> palmitate + CoA + ATP  (intracellular)
   Genes: ARB_05167 or ARB_06736 or ARB_05715

Genes: ARB_06519, ARB_01517, ARB_04063, ARB_08051, ARB_01557, ARB_06392, ARB_06054, ARB_06379, ARB_01730, ARB_05231, ARB_05167, ARB_06736, ARB_05715, ARB_03702

Subsystem: Fatty acid degradation